Pathway: Cyanoamino acid metabolism - Sphaerobacter thermophilus
KEGG pathway sti00460
Organism: Sphaerobacter thermophilus (Prokaryotes > Bacteria > Thermomicrobiota > Sphaerobacter)
Genes are placed on KEGG's reference pathway by orthology. The organism may not use every step.
Class: Metabolism > Metabolism of other amino acids

[Reactions]
Formamide => Ammonia. Formamide + H2O <=> Formate + Ammonia (R00524, EC 3.5.1.49). Catalysed by formamidase: Sthe_1570, Sthe_2468, Sthe_2487.
alpha-Aminopropiononitrile => Alanine. alpha-Aminopropiononitrile + 2 H2O <=> Alanine + Ammonia (R03542, EC 3.5.5.1). Catalysed by nitrilase: Sthe_2746.
gamma-Amino-gamma-cyanobutanoate => Glutamate. gamma-Amino-gamma-cyanobutanoate + 2 H2O <=> Glutamate + Ammonia (R01887, EC 3.5.5.1). Catalysed by nitrilase: Sthe_2746.
L-Asparagine => L-Aspartate. L-Asparagine + H2O <=> L-Aspartate + Ammonia (R00485, EC 3.5.1.1). Catalysed by L-asparaginase: Sthe_2990; L-asparaginase / beta-aspartyl-peptidase: Sthe_2484.
3-Cyano-L-alanine => gamma-Glutamyl-beta-cyanoalanine. 3-Cyano-L-alanine + L-Glutamate <=> gamma-Glutamyl-beta-cyanoalanine + H2O (R03970, EC 2.3.2.2). Catalysed by gamma-glutamyltranspeptidase / glutathione hydrolase: Sthe_0666, Sthe_0854, Sthe_0972, Sthe_1347, Sthe_2606.
3-Aminopropiononitrile => gamma-Glutamyl-beta-aminopropiononitrile. 3-Aminopropiononitrile + L-Glutamate <=> gamma-Glutamyl-beta-aminopropiononitrile + H2O (R03971, EC 2.3.2.2). Catalysed by gamma-glutamyltranspeptidase / glutathione hydrolase: Sthe_0666, Sthe_0854, Sthe_0972, Sthe_1347, Sthe_2606.
Dhurrin => (S)-4-Hydroxymandelonitrile. Dhurrin + H2O <=> (S)-4-Hydroxymandelonitrile + beta-D-Glucose (R10035, EC 3.2.1.21). Catalysed by beta-glucosidase: Sthe_0493.
Glycine <=> L-Serine. 5,10-Methylenetetrahydrofolate + Glycine + H2O <=> Tetrahydrofolate + L-Serine (R00945, EC 2.1.2.1). Catalysed by glycine hydroxymethyltransferase: Sthe_1283.
Prunasin => Mandelonitrile. Prunasin + H2O <=> Mandelonitrile + D-Glucose (R02558, EC 3.2.1.21). Catalysed by beta-glucosidase: Sthe_0493.
Amygdalin => Prunasin. Prunasin + D-Glucose <=> Amygdalin + H2O (R02985, EC 3.2.1.21). Catalysed by beta-glucosidase: Sthe_0493.
Lotaustralin => (2R)-2-Hydroxy-2-methylbutanenitrile. Lotaustralin + H2O <=> (2R)-2-Hydroxy-2-methylbutanenitrile + beta-D-Glucose (R10039, EC 3.2.1.21). Catalysed by beta-glucosidase: Sthe_0493.
Linamarin => Acetone cyanohydrin. Linamarin + H2O <=> Acetone cyanohydrin + beta-D-Glucose (R10040, EC 3.2.1.21). Catalysed by beta-glucosidase: Sthe_0493.

[Compounds on the reference map, across all species]
Ammonia; Glycine; L-Aspartate; L-Serine; L-Phenylalanine; L-Tyrosine; L-Cysteine; L-Asparagine; L-Valine; Glutamate; L-Isoleucine; Formamide; Mandelonitrile; Prunasin; Hydrogen cyanide; Alanine; Linamarin; 3-Cyano-L-alanine; Acetone cyanohydrin; N-Hydroxy-L-tyrosine; (E)-2-Methylpropanal oxime; (S)-4-Hydroxymandelonitrile; (E)-4-Hydroxyphenylacetaldoxime; Dhurrin; 3-Aminopropiononitrile; gamma-Glutamyl-beta-cyanoalanine; alpha-Aminopropiononitrile; gamma-Amino-gamma-cyanobutanoate; gamma-Glutamyl-beta-aminopropiononitrile; Amygdalin; Lotaustralin; N,N-Dihydroxy-L-tyrosine; Phenylacetonitrile; (Z)-Phenylacetaldehyde oxime; (2R)-2-Hydroxy-2-methylbutanenitrile; (E)-2-Methylbutanal oxime; N-Hydroxy-L-phenylalanine; (E)-Phenylacetaldoxime; N,N-Dihydroxy-L-phenylalanine; N-Hydroxy-L-isoleucine; N,N-Dihydroxy-L-isoleucine; (Z)-2-Methylbutanal oxime; N-Hydroxy-L-valine; N,N-Dihydroxy-L-valine; (Z)-2-Methylpropanal oxime

[Related pathways]
Alanine, aspartate and glutamate metabolism; Glycine, serine and threonine metabolism; Cysteine and methionine metabolism; Valine, leucine and isoleucine biosynthesis; Tyrosine metabolism; Phenylalanine metabolism; beta-Alanine metabolism; Selenocompound metabolism; D-Amino acid metabolism; Glutathione metabolism; Nitrogen metabolism
